IgSF CAM signaling - Cebidichthys violaceus (monkeyface prickleback)
KEGG pathway cve04517
Organism: Cebidichthys violaceus (monkeyface prickleback) (Eukaryotes > Animals > Fishes > other Teleostei)
Projected from a reference pathway through KEGG orthologs, so not all of it need apply to this organism.

Interactions and regulation (reference wiring, genes placed by orthology):
* Key: -> activation, -| inhibition, => induced expression, =| repressed expression, --- binding, -+- dissociation, ..> indirect effect, -/- lost interaction, ... state change.
* nrcama/137881860 [NRCAM] --- nrcama/137881860 [NRCAM]
* nrcama/137881860 [NRCAM] -> plxna1b group (plxna1b, plxna4, plxna3, plxna2, 137873990 [PLXNA], 137889371 [PLXNA]); ank2b/137879462 [ANK3]; ezra/ezrb; kcnq3
* ank2b/137879462 [ANK3] --- sptbn5 group (sptbn5, sptan1, sptbn2, 137866691 [SPTBN1_4_5])
* ezra/ezrb --- actb2/actb1/137866809 [ACTB_G1]
* f11r.1 --- f11r.1
* f11r.1 -> rapgef6/rapgef2b; the complex of pard3aa + pard6a/pard6gb; tjp2b/tjp2a
* rapgef6/rapgef2b -> rap1aa/137873912 [RAP1A]
* nfascb/nfasca --- nrcama/137881860 [NRCAM]
* cntn1b/137881140 [CNTN1] --- nrcama/137881860 [NRCAM]
* gldn --- nrcama/137881860 [NRCAM]
* ntn5/ntn1b/ntn1a --- dcc
* dcc -> ptk2aa/137891186 [PTK2]; pak1; plcg1/plcg2/137883556 [PLCG1]
* ptk2aa/137891186 [PTK2] -> fynb group (fynb, fyna, src, 137873950 [SRC])
* plcg1/plcg2/137883556 [PLCG1] -> D-myo-Inositol 1,4,5-trisphosphate
* pak1 -> 137878778 [RAC1]
* ntn5/ntn1b/ntn1a --- the complex of unc5db group (unc5db, unc5cb, unc5a, unc5b, 137866955 [UNC5], 137878100 [UNC5]) + dcc
* the complex of unc5db group + dcc -> ptpn11a/ptpn11b
* src/137873950 [SRC] -> the complex of unc5db group + dcc (phosphorylation)
* ptk2aa/137891186 [PTK2] -> the complex of unc5db group + dcc (phosphorylation)
* itga5/itgb3a/137873585 [ITGA5] --- f11r.1
* zmp:0000001082/itgb2 --- f11r.1
* jam2b/jam3a/137880166 [JAM3] --- jam2b
* jam2b -> the complex of pard3aa + pard6a/pard6gb; tjp2b/tjp2a
* itga4/itgb1a/137890618 [ITGB1] --- jam2b
* jam2b/jam3a/137880166 [JAM3] --- jam3a/137880166 [JAM3]
* jam3a/137880166 [JAM3] -> the complex of pard3aa + pard6a/pard6gb; tjp2b/tjp2a
* vsig8b/vsig8a/cxadr --- jam3a/137880166 [JAM3]
* itgb2 --- jam3a/137880166 [JAM3]
* l1cama/137872306 [L1CAM] --- l1cama/137872306 [L1CAM]
* l1cama/137872306 [L1CAM] -> kdr; fgfr1a/137869134 [FGFR1]; the complex of nrp1a/137890630 [NRP1] + plxna1b group; ank2b/137879462 [ANK3]; ezra/ezrb
* cntn1b/137881140 [CNTN1] --- l1cama/137872306 [L1CAM]
* gldn --- nfascb/nfasca
* nfascb/nfasca -> ank2b/137879462 [ANK3]; ezra/ezrb; scn8ab/scn8aa
* slit1a/slit2 --- robo1/robo2
* robo1/robo2 -> abl1
* robo1/robo2 -| akt2 group (akt2, akt3a, akt1, akt3b, 137880096 [AKT])
* abl1 -| ctnnb1/137866520 [CTNNB1] (phosphorylation)
* ctnnb1/137866520 [CTNNB1] --- cdh2/137870469 [CDH2]
* akt2 group -| gsk3ba (phosphorylation)
* gsk3ba -| ctnnb1/137866520 [CTNNB1] (phosphorylation)
* robo3 -> robo1/robo2
* itga5/itgb3a/137873585 [ITGA5] --- jam3a/137880166 [JAM3]
* igsf5b/igsf5a --- igsf5b/igsf5a
* igsf5b/igsf5a -> magi1b/137886997 [AIP3]
* jam3a/137880166 [JAM3] --- vsig8b/vsig8a/cxadr
* vsig8b/vsig8a/cxadr -> 137874606 [MPDZ]/si:dkey-92j12.5; magi1b/137886997 [AIP3]; rapgef6
* magi1b/137886997 [AIP3] -> rap1aa/137873912 [RAP1A]
* rapgef6 -> rap1aa/137873912 [RAP1A]
* vsig8b/vsig8a/cxadr --- vsig8b/vsig8a/cxadr
* nrcama/137881860 [NRCAM] --- nfascb/nfasca
* the complex of cntnap1 + cntn1b/137881140 [CNTN1] --- nfascb/nfasca
* slit2 --- robo2
* the complex of waslb/si:dkey-197j19.6/137881739 [WASL] + pak4 group (pak4, pak6b, pak1, pak2b, pak5, 137880507 [PAK6], 137866417 [PAK2], 137876305 [PAK3]) -> actb2/actb1/137866809 [ACTB_G1]
* esamb/esama --- esamb/esama
* esamb/esama -> magi1b/137886997 [AIP3]
* clmpb/137880139 [ASAM] --- clmpb/137880139 [ASAM]
* cntn1b/137881140 [CNTN1] --- cntn1b/137881140 [CNTN1]
* cntn1b/137881140 [CNTN1] -> epb41l2 group (epb41l2, epb41l3a, epb41l3b, 137880565 [EPB41L1_2_3], si:dkey-178k16.1); fynb/fyna
* epb41l2 group --- sptan1/sptbn2
* nfascb/nfasca --- cntn1b/137881140 [CNTN1]
* l1cama/137872306 [L1CAM] --- cntn1b/137881140 [CNTN1]
* nrcama/137881860 [NRCAM] --- cntn1b/137881140 [CNTN1]
* ptprz1b/137881921 [PTPRZ] --- cntn1b/137881140 [CNTN1]
* cntnap1 -> cntn1b/137881140 [CNTN1]
* slit2 --- the complex of robo1 + robo4
* the complex of robo1 + robo4 -> unc5db group; pxnb/137879567 [PXN]; git1
* unc5db group -| kdr
* git1 -| arf6a/137874231 [ARF6]
* arf6a/137874231 [ARF6] -> 137878778 [RAC1]
* pxnb/137879567 [PXN] -| arf6a/137874231 [ARF6]
* 137878568 [BAIAP2]/137886693 [BAIAP2]/zgc:158689 -> actb2/actb1/137866809 [ACTB_G1] (indirect effect)
* ptprfa group (ptprfa, ptprsa, 137874609 [PTPRD], 137885369 [PTPRD], 137892443 [PTPRF], 137892465 [PTPRS]) --- ptprfa group
* ptprfa group -> ppfia2/ppfia4/137874300 [PPFIA]; the complex of caskin1/137884025 [CASKIN]/si:dkeyp-9d4.3 + caska; triob
* ppfia2/ppfia4/137874300 [PPFIA] -> 137866372 [RIMS1]; git1; 137880637 [GRIP]/137887019 [GRIP]
* triob -> 137878778 [RAC1]
* lrrc4ca/lrrc4cb --- ptprfa/137892443 [PTPRF]
* nphs1 --- nphs1
* nphs1 -> cd2ap; the complex of pard3aa + pard6a/pard6gb
* magi1b/magi2a/137886997 [AIP3] -> actb2/actb1/137866809 [ACTB_G1]
* waslb/si:dkey-197j19.6/137881739 [WASL] -> arpc5b group (arpc5b, arpc4, arpc4l, arpc3, arpc1b, arpc1a, actr2a, arpc2, 137866010 [ARPC5], zgc:86896, 137879064 [ACTR3], 137872222 [ACTR2], zgc:101810) (indirect effect)
* arpc5b group -> actb2/actb1/137866809 [ACTB_G1]
* 137880902 [NTRK3]/137887461 [NTRK3] --- ptprsa/137892465 [PTPRS]
* ptprsa/137892465 [PTPRS] -> ctnnb1/137866520 [CTNNB1] (dephosphorylation)
* ctnnb1/137866520 [CTNNB1] --- si:dkey-30c15.12/137885941 [CDH1]
* slitrk5b group (slitrk5b, slitrk5, slitrk6, slitrk2, 137879078 [SLITRK1]) --- ptprsa/137892465 [PTPRS]
* il1rapl1a/il1rapl2/137878853 [IL1RAPL] --- 137874609 [PTPRD]/137885369 [PTPRD]
* 137874609 [PTPRD]/137885369 [PTPRD] -> mtss2b group (mtss2b, mtss1, mtss1la, 137872916 [MTSS1], 137891265 [MTSS1])
* il1rap --- 137874609 [PTPRD]/137885369 [PTPRD]
* nlgn1 group (nlgn1, nlgn2a, nlgn3a, nlgn2b, 137866845 [NLGN], 137876592 [NLGN]) --- 137874609 [PTPRD]/137885369 [PTPRD]
* mpz --- mpz
* mpz -> 137878611 [PMP22]
* 137878778 [RAC1] -> ptk2aa/137891186 [PTK2]; bcar1; pxnb/137879567 [PXN]; mylk5 group (mylk5, mylk4b, mylk4a, 137886714 [MYLK], 137891624 [MYLK]) (indirect effect)
* 137878778 [RAC1] -> ezra group (ezra, ezrb, 137878890 [RDX], 137892093 [RDX]); actn4/actn1
* actn4/actn1 --- actb2/actb1/137866809 [ACTB_G1]
* ezra group --- actb2/actb1/137866809 [ACTB_G1]
* prkcab group (prkcab, prkcaa, prkcg, 137885430 [PRKCB]) -> mapk13 group (mapk13, mapk12b, mapk11, mapk14b, mapk12a, zgc:171775); mapk10/mapk9/mapk8a; mapk1/mapk3 (indirect effect)
* slitrk3a/slitrk2/137879078 [SLITRK1] --- 137874609 [PTPRD]/137885369 [PTPRD]
* nectin3a group (nectin3a, nectin3b, nectin1b, nectin1a, nectin4a, nectin4b, si:ch211-214p13.3) --- nectin1b/nectin1a/si:ch211-214p13.3
* nectin3a/nectin3b/si:ch73-22o12.1 --- si:ch73-22o12.1
* lmo7a/lmo7b -> actb2/actb1/137866809 [ACTB_G1]
* ssx2ipa/137870308 [SSX2IP]/si:ch211-286b5.4 -> actb2/actb1/137866809 [ACTB_G1]
* actn4/actn1 -> actb2/actb1/137866809 [ACTB_G1]
* GD1b/D-Galactosyl-N-acetyl-D-galactosaminyl-(N-acetylneuraminyl)-D-galactosyl-D-glucosylceramide/N-Acetylneuraminyl-D-galactosyl-N-acetyl-D-galactosaminyl-(N-acetylneuraminyl)-D-galactosyl-D-glucosylceramide --- mag/si:dkey-238d18.5
* mag/si:dkey-238d18.5 -> tubb4bl group (tubb4bl, tubb6, 137878974 [TUBA], 137879184 [TUBA], 137866212 [TUBB], 137886446 [TUBB]); dynll1/dynll2a/dynll2b
* fynb/fyna/lck -> inpp5d (phosphorylation)
* inpp5d -> dok2 (indirect effect)
* dok2 -> rasa1a (indirect effect)
* nectin3b group (nectin3a, nectin3b, nectin1b, nectin1a, nectin4a, nectin4b, si:ch211-214p13.3, si:ch73-22o12.1) --- nectin3a/nectin3b
* nectin1b group (nectin1b, nectin1a, nectin4a, nectin4b, si:ch211-214p13.3) --- nectin4a/nectin4b
* cadm4 group (cadm4, cadm1a, cadm2a, cadm3, nectin1b, nectin1a, 137875325 [CADM2], si:ch211-214p13.3) --- cadm3
* cadm3 -> caska; mpp3a/pals2b/pals2a; epb41l2 group
* mpp3a/pals2b/pals2a -> actb2/actb1/137866809 [ACTB_G1] (indirect effect)
* caska -> actb2/actb1/137866809 [ACTB_G1] (indirect effect)
* epb41l2 group -> actb2/actb1/137866809 [ACTB_G1] (indirect effect)
* cadm1a group (cadm1a, cadm2a, nectin3a, nectin3b, cadm3, 137875325 [CADM2]) --- cadm1a
* cadm1a -> caska; mpp3a/pals2b/pals2a; epb41l2 group
* 137884352 [SORBS1] -> actb2/actb1/137866809 [ACTB_G1]
* rap1aa/137873912 [RAP1A] -> iqgap1 (indirect effect)
* si:cabz01074946.1 --- si:cabz01074946.1
* si:cabz01074946.1 -> si:ch73-264p11.1; ptpn6/ptpn11a/ptpn11b; inpp5d; 137881443 [CSK]/137887391 [CSK]
* si:ch73-264p11.1 -> fynb/fyna
* fynb/fyna -> plcg1/plcg2/137883556 [PLCG1] (phosphorylation)
* plcg1/plcg2/137883556 [PLCG1] -> Calcium cation (indirect effect)
* plcg1/plcg2/137883556 [PLCG1] -> mapk1/mapk3 (indirect effect)
* 137880123 [CRTAM] --- cadm1a
* grb2b -> lcp2b/lcp2a
* grb2b -> pik3r1 group (pik3r1, pik3cb, pik3cd, zgc:158659, 137883569 [PIK3CA_B_D], 137892494 [PIK3CA_B_D]) (indirect effect)
* pik3r1 group -> akt2 group (indirect effect)
* akt2 group -| foxo1a/137876545 [FOXO1] (phosphorylation)
* lcp2b/lcp2a -> vav3a (indirect effect)
* vav3a -> plcg1/plcg2/137883556 [PLCG1] (indirect effect)
* grb2b -> inpp5d
* inpp5d -| map2k1/map2k2b/map2k2a; pik3r1 group; traf6 (indirect effect)

Genes:
* mylk5 (137878143): (RefSeq) myosin light chain kinase, smooth muscle [K00907; EC 2.7.11.18]
* mylk4b (137883566): (RefSeq) myosin light chain kinase 2, skeletal\/cardiac muscle isoform X1 [K00907; EC 2.7.11.18]
* 137886714: myosin light chain kinase, smooth muscle-like isoform X1 [K00907; EC 2.7.11.18]
* 137891624: myosin light chain kinase, smooth muscle-like isoform X1 [K00907; EC 2.7.11.18]
* mylk4a (137892826): (RefSeq) myosin light chain kinase 2, skeletal\/cardiac muscle isoform X1 [K00907; EC 2.7.11.18]
* pik3cb (137869206): (RefSeq) phosphatidylinositol 4,5-bisphosphate 3-kinase catalytic subunit beta isoform [K00922; EC 2.7.1.153]
* zgc:158659 (137874357): (RefSeq) phosphatidylinositol 4,5-bisphosphate 3-kinase catalytic subunit alpha isoform isoform X1 [K00922; EC 2.7.1.153]
* 137883569: phosphatidylinositol 4,5-bisphosphate 3-kinase catalytic subunit alpha isoform-like [K00922; EC 2.7.1.153]
* pik3cd (137889180): (RefSeq) phosphatidylinositol 4,5-bisphosphate 3-kinase catalytic subunit delta isoform [K00922; EC 2.7.1.153]
* 137892494: phosphatidylinositol 4,5-bisphosphate 3-kinase catalytic subunit alpha isoform [K00922; EC 2.7.1.153]
* plcg1 (137872239): (RefSeq) 1-phosphatidylinositol 4,5-bisphosphate phosphodiesterase gamma-1 [K01116; EC 3.1.4.11]
* 137883556: 1-phosphatidylinositol 4,5-bisphosphate phosphodiesterase gamma-1-like [K01116; EC 3.1.4.11]
* 137866520: catenin beta 1 [K02105]
* ctnnb1 (137891610): catenin beta 1 [K02105]
* pik3r1 (137869261): phosphatidylinositol 3-kinase regulatory subunit alpha isoform X1 [K02649]
* prkcab (137878247): (RefSeq) protein kinase C alpha type isoform X1 [K02677; EC 2.7.11.13]
* prkcaa (137885174): (RefSeq) protein kinase C, alpha, a [K02677; EC 2.7.11.13]
* gsk3ba (137868243): (RefSeq) glycogen synthase kinase-3 beta isoform X1 [K03083; EC 2.7.11.26]
* inpp5d (137870501): (RefSeq) phosphatidylinositol 3,4,5-trisphosphate 5-phosphatase 1 [K03084; EC 3.1.3.86]
* traf6 (137882193): (RefSeq) TNF receptor-associated factor 6 isoform X1 [K03175; EC 2.3.2.27]
* fga (137874405): fibrinogen alpha chain [K03903]
* fgb (137874416): fibrinogen beta chain [K03904]
* fgg (137884932): fibrinogen gamma chain [K03905]
* pard3aa (137872085): partitioning defective protein 3 [K04237]
* rasa1a (137866886): Ras GTPase-activating protein 1 [K04352]
* 137873912: Ras-related protein Rap-1A [K04353]
* rap1aa (137889160): Ras-related protein Rap-1A [K04353]
* fgfr1a (137867618): (RefSeq) fibroblast growth factor receptor 1-A isoform X1 [K04362; EC 2.7.10.1]
* 137869134: fibroblast growth factor receptor 1-A-like [K04362; EC 2.7.10.1]
* grb2b (137878751): growth factor receptor-bound protein 2 [K04364]
* map2k1 (137881692): (RefSeq) dual specificity mitogen-activated protein kinase kinase 1 [K04368; EC 2.7.12.2]
* map2k2b (137866030): (RefSeq) dual specificity mitogen-activated protein kinase kinase 2b [K04369; EC 2.7.12.2]
* map2k2a (137884227): (RefSeq) dual specificity mitogen-activated protein kinase kinase 2a [K04369; EC 2.7.12.2]
* mapk1 (137880054): (RefSeq) mitogen-activated protein kinase 1 [K04371; EC 2.7.11.24]
* mapk3 (137885699): (RefSeq) mitogen-activated protein kinase 3 [K04371; EC 2.7.11.24]
* 137878778: Ras-related C3 botulinum toxin substrate 1 [K04392]
* pak1 (137877006): (RefSeq) LOW QUALITY PROTEIN: serine\/threonine-protein kinase PAK 1 [K04409; EC 2.7.11.1]
* 137866417: serine\/threonine-protein kinase PAK 2-like [K04410; EC 2.7.11.1]
* pak2b (137883731): (RefSeq) LOW QUALITY PROTEIN: serine\/threonine-protein kinase PAK 2b [K04410; EC 2.7.11.1]
* mapk10 (137868763): (RefSeq) mitogen-activated protein kinase 10 [K04440; EC 2.7.11.24]
* mapk9 (137875426): (RefSeq) mitogen-activated protein kinase 9 [K04440; EC 2.7.11.24]
* mapk8a (137881235): (RefSeq) mitogen-activated protein kinase 8 isoform X1 [K04440; EC 2.7.11.24]
* mapk13 (137868480): (RefSeq) mitogen-activated protein kinase 13 [K04441; EC 2.7.11.24]
* mapk12b (137877035): (RefSeq) mitogen-activated protein kinase 12b isoform X1 [K04441; EC 2.7.11.24]
* mapk11 (137877198): (RefSeq) mitogen-activated protein kinase 11 [K04441; EC 2.7.11.24]
* mapk14b (137879590): (RefSeq) mitogen-activated protein kinase 14B isoform X1 [K04441; EC 2.7.11.24]
* mapk12a (137881293): (RefSeq) mitogen-activated protein kinase 12 [K04441; EC 2.7.11.24]
* zgc:171775 (137889748): (RefSeq) STKc_p38 domain-containing protein [K04441; EC 2.7.11.24]
* akt2 (137870139): (RefSeq) RAC-beta serine\/threonine-protein kinase [K04456; EC 2.7.11.1]
* akt3a (137878988): (RefSeq) RAC-gamma serine\/threonine-protein kinase [K04456; EC 2.7.11.1]
* 137880096: RAC-beta serine\/threonine-protein kinase-like [K04456; EC 2.7.11.1]
* akt1 (137880241): (RefSeq) RAC-alpha serine\/threonine-protein kinase [K04456; EC 2.7.11.1]
* akt3b (137885083): (RefSeq) LOW QUALITY PROTEIN: RAC-gamma serine\/threonine-protein kinase [K04456; EC 2.7.11.1]
* appb (137868267): amyloid beta A4 protein [K04520]
* appa (137868565): amyloid beta A4 protein [K04520]
* 137890188: amyloid beta A4 protein [K04520]
* il1rap (137867964): interleukin 1 receptor accessory protein [K04723]
* scn8ab (137879466): voltage-gated sodium channel type VIII alpha [K04840]
* scn8aa (137889555): voltage-gated sodium channel type VIII alpha [K04840]
* 137881561: potassium voltage-gated channel Shaker-related subfamily A member 1 [K04874]
* kcna1b (137889992): potassium voltage-gated channel Shaker-related subfamily A member 1 [K04874]
* 137873971: potassium voltage-gated channel Shaker-related subfamily A member 2 [K04875]
* kcna2b (137889819): potassium voltage-gated channel Shaker-related subfamily A member 2 [K04875]
* kcna4 (137882192): potassium voltage-gated channel Shaker-related subfamily A member 4 [K04877]
* 137881286: shaker-related potassium channel tsha2-like [K04879]
* 137889942: shaker-related potassium channel tsha2-like [K04879]
* kcnq3 (137884379): potassium voltage-gated channel KQT-like subfamily member 3 [K04928]
* trpc6b (137875086): transient receptor potential cation channel subfamily C member 6 [K04969]
* trpc6a (137876360): transient receptor potential cation channel subfamily C member 6 [K04969]
* kdr (137883693): (RefSeq) vascular endothelial growth factor receptor 2 isoform X1 [K05098; EC 2.7.10.1]
* 137880902: NT-3 growth factor receptor-like [K05101; EC 2.7.10.1]
* 137887461: NT-3 growth factor receptor-like isoform X1 [K05101; EC 2.7.10.1]
* il1rapl1a (137868327): interleukin 1 receptor accessory protein-like [K05170]
* il1rapl2 (137875182): interleukin 1 receptor accessory protein-like [K05170]
* 137878853: interleukin 1 receptor accessory protein-like [K05170]
* 137871664: CD86 antigen [K05413]
* 137878568: BAI1-associated protein 2 [K05627]
* 137886693: BAI1-associated protein 2 [K05627]
* zgc:158689 (137891108): BAI1-associated protein 2 [K05627]
* magi2a (137877400): atrophin-1 interacting protein 1 [K05629]
* magi1b (137879598): atrophin-1 interacting protein 3 (BAI1-associated protein 1) [K05631]
* 137886997: atrophin-1 interacting protein 3 (BAI1-associated protein 1) [K05631]
* si:dkey-30c15.12 (137880816): cadherin 1, type 1, E-cadherin [K05689]
* 137885941: cadherin 1, type 1, E-cadherin [K05689]
* 137866809: actin, cytoplasmic [K05692]
* actb2 (137878229): actin, cytoplasmic 2 [K05692]
* actb1 (137892363): actin, cytoplasmic 1 [K05692]
* ptprfa (137870474): (RefSeq) protein tyrosine phosphatase receptor type Fa isoform X1 [K05695; EC 3.1.3.48]
* 137892443: receptor-type tyrosine-protein phosphatase F [K05695; EC 3.1.3.48]
* ptpn6 (137891184): (RefSeq) tyrosine-protein phosphatase non-receptor type 6 isoform X1 [K05697; EC 3.1.3.48]
* actn4 (137869464): actinin alpha 1/4 [K05699]
* actn1 (137880444): actinin alpha 1/4 [K05699]
* fynb (137871025): (RefSeq) tyrosine-protein kinase fynb isoform X1 [K05703; EC 2.7.10.2]
* fyna (137877790): (RefSeq) tyrosine-protein kinase fyna [K05703; EC 2.7.10.2]
* 137873950: proto-oncogene tyrosine-protein kinase Src-like isoform X1 [K05704; EC 2.7.10.2]
* src (137889054): (RefSeq) LOW QUALITY PROTEIN: proto-oncogene tyrosine-protein kinase Src [K05704; EC 2.7.10.2]
* zmp:0000001082 (137866385): integrin alpha L [K05718]
* itgb1a (137871730): integrin beta 1 [K05719]
* 137890618: integrin beta 1 [K05719]
* ptk2aa (137890206): (RefSeq) protein tyrosine kinase 2aa isoform X1 [K05725; EC 2.7.10.2]
* 137891186: focal adhesion kinase 1-like isoform X1 [K05725; EC 2.7.10.2]
* bcar1 (137881120): breast cancer anti-estrogen resistance 1 [K05726]
* 137881443: tyrosine-protein kinase CSK-like [K05728; EC 2.7.10.4]
* 137887391: tyrosine-protein kinase CSK [K05728; EC 2.7.10.4]
* vav3a (137872096): guanine nucleotide exchange factor VAV3 [K05730]
* 137876305: serine\/threonine-protein kinase PAK 3 isoform X1 [K05733; EC 2.7.11.1]
* pak4 (137874188): (RefSeq) serine\/threonine-protein kinase PAK 4 [K05734; EC 2.7.11.1]
* pak6b (137871369): (RefSeq) serine\/threonine-protein kinase PAK 6b isoform X1 [K05735; EC 2.7.11.1]
* 137880507: serine\/threonine-protein kinase PAK 6 [K05735; EC 2.7.11.1]
* pak5 (137871252): (RefSeq) serine\/threonine-protein kinase PAK 5 isoform X1 [K05736; EC 2.7.11.1]
* git1 (137869896): G protein-coupled receptor kinase interactor 1 [K05737]
* 137866010: actin related protein 2/3 complex, subunit 5 [K05754]
* arpc5b (137870388): actin related protein 2/3 complex, subunit 5 [K05754]
* arpc4 (137873566): actin related protein 2/3 complex, subunit 4 [K05755]
* arpc4l (137879611): actin related protein 2/3 complex, subunit 4 [K05755]
* arpc3 (137868882): actin related protein 2/3 complex, subunit 3 [K05756]
* zgc:86896 (137882496): actin related protein 2/3 complex, subunit 1A/1B [K05757]
* arpc1b (137892342): actin related protein 2/3 complex, subunit 1A/1B [K05757]
* arpc1a (137892361): actin related protein 2/3 complex, subunit 1A/1B [K05757]
* arpc2 (137879095): actin related protein 2/3 complex, subunit 2 [K05758]
* pxnb (137866970): paxillin [K05760]
* 137879567: paxillin [K05760]
* 137878890: radixin-like isoform X1 [K05762]
* 137892093: radixin [K05762]
* lyn (137892711): (RefSeq) tyrosine-protein kinase Lyn isoform X1 [K05854; EC 2.7.10.2]
* lck (137880304): (RefSeq) tyrosine-protein kinase Lck isoform X1 [K05856; EC 2.7.10.2]
* plcg2 (137881973): (RefSeq) 1-phosphatidylinositol 4,5-bisphosphate phosphodiesterase gamma-2 [K05859; EC 3.1.4.11]
* si:ch211-214p13.3 (137868236): poliovirus receptor-related protein 1 [K06081]
* nectin1b (137874977): poliovirus receptor-related protein 1 [K06081]
* nectin1a (137876700): poliovirus receptor-related protein 1 [K06081]
* lmo7a (137866307): F-box protein 20 [K06084]
* lmo7b (137887780): F-box protein 20 [K06084]
* ssx2ipa (137866141): synovial sarcoma, X breakpoint 2 interacting protein [K06085]
* 137870308: synovial sarcoma, X breakpoint 2 interacting protein [K06085]
* si:ch211-286b5.4 (137886516): synovial sarcoma, X breakpoint 2 interacting protein [K06085]
* 137884352: sorbin and SH3 domain containing protein 1 [K06086]
* f11r.1 (137876546): junctional adhesion molecule 1 [K06089]
* pard6a (137881636): partitioning defective protein 6 [K06093]
* pard6gb (137886177): partitioning defective protein 6 [K06093]
* 137874606: multiple PDZ domain protein [K06095]
* si:dkey-92j12.5 (137884897): multiple PDZ domain protein [K06095]
* tjp2b (137867579): tight junction protein 2 [K06098]
* tjp2a (137888919): tight junction protein 2 [K06098]
* caska (137866381): (RefSeq) peripheral plasma membrane protein CASK isoform X1 [K06103; EC 2.7.11.1]
* sptan1 (137868797): spectrin alpha, non-erythrocytic (fodrin) [K06114]
* 137866691: spectrin beta chain, non-erythrocytic 1-like isoform X1 [K06115]
* sptbn5 (137892238): spectrin beta chain, non-erythrocytic 5 [K06115]
* 137881397: T-cell surface antigen CD2-like [K06449]
* itgb2 (137883603): integrin beta 2 [K06464]
* itga4 (137891842): integrin alpha 4 [K06483]
* 137873585: integrin alpha 5 [K06484]
* itga5 (137889392): integrin alpha 5 [K06484]
* ncam1a (137876242): neural cell adhesion molecule [K06491]
* 137878947: neural cell adhesion molecule [K06491]
* ncam3 (137891683): neural cell adhesion molecule [K06491]
* itgb3a (137878236): integrin beta 3 [K06493]
* si:cabz01074946.1 (137885891): CD84 antigen [K06511]
* si:ch73-22o12.1 (137891725): poliovirus receptor-related protein 2 [K06531]
* 137872306: L1 cell adhesion molecule [K06550]
* l1cama (137889056): L1 cell adhesion molecule [K06550]
* nectin3a (137875782): poliovirus receptor-related protein 3 [K06592]
* nectin3b (137876612): poliovirus receptor-related protein 3 [K06592]
* nectin4a (137874953): poliovirus receptor-related 4 [K06593]
* nectin4b (137888071): poliovirus receptor-related 4 [K06593]
* abl1 (137869085): (RefSeq) tyrosine-protein kinase ABL1 isoform X1 [K06619; EC 2.7.10.2]
* nrp1a (137871729): neuropilin 1 [K06724]
* 137890630: neuropilin 1 [K06724]
* jam2b (137891185): junctional adhesion molecule 2 [K06735]
* cdh2 (137866217): cadherin 2, type 1, N-cadherin [K06736]
* 137870469: cadherin 2, type 1, N-cadherin [K06736]
* robo1 (137876649): roundabout, axon guidance receptor 1 [K06753]
* robo2 (137876648): roundabout, axon guidance receptor 2 [K06754]
* robo3 (137880081): roundabout, axon guidance receptor 3 [K06755]
* nrcama (137877106): neuronal cell adhesion molecule [K06756]
* 137881860: neuronal cell adhesion molecule [K06756]
* nfascb (137868430): neurofascin [K06757]
* nfasca (137874027): neurofascin [K06757]
* cntn1b (137877104): contactin 1 [K06759]
* 137881140: contactin 1 [K06759]
* dcc (137868744): deleted in colorectal carcinoma [K06765]
* mpz (137890610): myelin protein zero [K06770]
* mag (137891102): myelin associated glycoprotein [K06771]
* si:dkey-238d18.5 (137891746): myelin associated glycoprotein [K06771]
* 137874609: receptor-type tyrosine-protein phosphatase delta-like isoform X1 [K06777; EC 3.1.3.48]
* 137885369: receptor-type tyrosine-protein phosphatase delta-like isoform X1 [K06777; EC 3.1.3.48]
* ptprsa (137870348): (RefSeq) receptor-type tyrosine-protein phosphatase S isoform X1 [K06778; EC 3.1.3.48]
* 137892465: receptor-type tyrosine-protein phosphatase S-like isoform X1 [K06778; EC 3.1.3.48]
* cadm3 (137890619): cell adhesion molecule 3 [K06780]
* cadm1a (137876240): cell adhesion molecule 1 [K06781]
* 137875325: cell adhesion molecule 2 [K06782]
* cadm2a (137876385): cell adhesion molecule 2 [K06782]
* cadm4 (137891768): cell adhesion molecule 4 [K06783]
* robo4 (137880176): roundabout, axon guidance receptor 4 [K06784]
* 137880166: junctional adhesion molecule 3 [K06785]
* jam3a (137886336): junctional adhesion molecule 3 [K06785]
* igsf5b (137870877): junctional adhesion molecule 4 [K06786]
* igsf5a (137880161): junctional adhesion molecule 4 [K06786]
* esamb (137876450): endothelial cell adhesion molecule [K06787]
* esama (137880182): endothelial cell adhesion molecule [K06787]
* vsig8b (137867135): coxsackievirus and adenovirus receptor [K06788]
* vsig8a (137868734): coxsackievirus and adenovirus receptor [K06788]
* cxadr (137880153): coxsackievirus and adenovirus receptor [K06788]
* clmpb (137870425): adipocyte-specific adhesion molecule [K06789]
* 137880139: adipocyte-specific adhesion molecule [K06789]
* 137873990: plexin A [K06820]
* plxna1b (137879482): plexin A [K06820]
* plxna4 (137880149): plexin A [K06820]
* plxna3 (137888706): plexin A [K06820]
* plxna2 (137889311): plexin A [K06820]
* 137889371: plexin A [K06820]
* slit1a (137880992): slit 1 [K06838]
* slit2 (137868573): slit 2 [K06839]
* ntn5 (137874898): netrin 1 [K06843]
* ntn1b (137878740): netrin 1 [K06843]
* ntn1a (137884864): netrin 1 [K06843]
* foxo1a (137875267): forkhead box protein O1 [K07201]
* 137876545: forkhead box protein O1 [K07201]
* ptpn11a (137869195): (RefSeq) tyrosine-protein phosphatase non-receptor type 11 isoform X1 [K07293; EC 3.1.3.48]
* ptpn11b (137889268): (RefSeq) tyrosine-protein phosphatase non-receptor type 11b isoform X1 [K07293; EC 3.1.3.48]
* lcp2b (137875297): lymphocyte cytosolic protein 2 [K07361]
* lcp2a (137888355): lymphocyte cytosolic protein 2 [K07361]
* 137878974: tubulin alpha chain-like [K07374]
* 137879184: tubulin alpha-1D chain-like [K07374]
* 137866212: tubulin beta-2A chain [K07375]
* tubb4bl (137878152): tubulin beta-4 chain [K07375]
* 137886446: tubulin beta-4B chain-like [K07375]
* tubb6 (137892191): tubulin, beta 6 class V isoform X1 [K07375]
* 137866845: neuroligin [K07378]
* nlgn1 (137870452): neuroligin [K07378]
* nlgn2a (137872287): neuroligin [K07378]
* nlgn3a (137875353): neuroligin [K07378]
* 137876592: neuroligin [K07378]
* nlgn2b (137876640): neuroligin [K07378]
* cntnap1 (137878352): contactin associated protein 1 [K07379]
* cntnap2a (137871788): contactin associated protein-like 2 [K07380]
* cntnap2b (137892635): contactin associated protein-like 2 [K07380]
* 137866955: netrin receptor unc-5 [K07521]
* unc5db (137866988): netrin receptor unc-5 [K07521]
* unc5cb (137869070): netrin receptor unc-5 [K07521]
* unc5a (137875931): netrin receptor unc-5 [K07521]
* 137878100: netrin receptor unc-5 [K07521]
* unc5b (137882685): netrin receptor unc-5 [K07521]
* lrrc4ca (137870745): netrin-G1 ligand [K07523]
* lrrc4cb (137882189): netrin-G1 ligand [K07523]
* arf6a (137871237): ADP-ribosylation factor 6 [K07941]
* 137874231: ADP-ribosylation factor 6 [K07941]
* si:ch73-264p11.1 (137871667): SH2 domain-containing protein 1B [K07989]
* ezra (137877615): ezrin [K08007]
* ezrb (137892326): ezrin [K08007]
* rapgef2b (137875968): Rap guanine nucleotide exchange factor 2 [K08018]
* rapgef6 (137890798): Rap guanine nucleotide exchange factor 6 [K08020]
* ptprz1b (137877228): (RefSeq) receptor-type tyrosine-protein phosphatase zeta isoform X1 [K08114; EC 3.1.3.48]
* 137881921: receptor-type tyrosine-protein phosphatase zeta-like [K08114; EC 3.1.3.48]
* triob (137891418): (RefSeq) triple functional domain protein isoform X1 [K08810; EC 2.7.11.1]
* ank2b (137874787): ankyrin-2 [K09255]
* 137879462: ankyrin-3 [K09259]
* 137883975: myosin-11-like [K10352]
* 137885331: myosin-10-like isoform X1 [K10352]
* myh9a (137885504): myosin-9a [K10352]
* dynll1 (137866879): dynein light chain LC8-type [K10418]
* dynll2a (137876065): dynein light chain LC8-type [K10418]
* dynll2b (137876706): dynein light chain LC8-type [K10418]
* myl6 (137879507): myosin light chain 6 [K12751]
* zgc:153867 (137889038): myosin light chain 6 [K12751]
* myl9b (137879620): myosin regulatory light chain 9 [K12755]
* myl12.1 (137871906): myosin regulatory light chain 12 [K12757]
* myl12.2 (137892683): myosin regulatory light chain 12 [K12757]
* cd2ap (137871125): CD2-associated protein [K13738]
* 137866372: regulating synaptic membrane exocytosis protein 1 [K15291]
* 137880123: cytotoxic and regulatory T-cell molecule [K16361]
* gldn (137887322): gliomedin [K16364]
* iqgap1 (137882211): Ras GTPase-activating-like protein IQGAP1 [K16848]
* 137872222: actin-related protein 2 [K17260]
* actr2a (137884668): actin-related protein 2 [K17260]
* zgc:101810 (137885959): actin-related protein 2 [K17260]
* 137879064: actin-related protein 3 [K18584]
* 137878611: peripheral myelin protein 22 [K19289]
* 137885430: protein kinase C beta type isoform X1 [K19662; EC 2.7.11.13]
* prkcg (137890965): (RefSeq) protein kinase C gamma type [K19663; EC 2.7.11.13]
* mtss2b (137872491): metastasis suppressor protein 1 [K20128]
* 137872916: metastasis suppressor protein 1 [K20128]
* mtss1 (137880601): metastasis suppressor protein 1 [K20128]
* mtss1la (137881890): metastasis suppressor protein 1 [K20128]
* 137891265: metastasis suppressor protein 1 [K20128]
* dok2 (137866839): docking protein 2 [K20234]
* 137880637: glutamate receptor-interacting protein 2-like isoform X1 [K20251]
* 137887019: glutamate receptor-interacting protein 2-like isoform X1 [K20251]
* caskin1 (137874191): CASK-interacting protein [K21952]
* 137884025: CASK-interacting protein [K21952]
* si:dkeyp-9d4.3 (137884976): CASK-interacting protein [K21952]
* si:dkey-197j19.6 (137873473): neural Wiskott-Aldrich syndrome protein [K23612]
* 137881739: neural Wiskott-Aldrich syndrome protein [K23612]
* waslb (137888068): neural Wiskott-Aldrich syndrome protein [K23612]
* sptbn2 (137876562): spectrin beta, non-erythrocytic 2 [K23932]
* epb41l2 (137871202): band 4.1-like protein 1/2/3 [K23961]
* 137880565: band 4.1-like protein 1/2/3 [K23961]
* si:dkey-178k16.1 (137889119): band 4.1-like protein 1/2/3 [K23961]
* epb41l3a (137892171): band 4.1-like protein 1/2/3 [K23961]
* epb41l3b (137892503): band 4.1-like protein 1/2/3 [K23961]
* mpp3a (137878314): MAGUK p55 subfamily member 3 [K24049]
* nphs1 (137891065): nephrin [K24496]
* 137879078: SLIT and NTRK-like protein 1 [K25832]
* slitrk2 (137875154): SLIT and NTRK-like protein 2 [K25833]
* slitrk3a (137871124): SLIT and NTRK-like protein 3 [K25834]
* slitrk5b (137868197): SLIT and NTRK-like protein 5 [K25836]
* slitrk5 (137879089): SLIT and NTRK-like protein 5 [K25836]
* slitrk6 (137879108): SLIT and NTRK-like protein 6 [K25837]
* 137874300: liprin-alpha [K26226]
* ppfia2 (137877382): liprin-alpha [K26226]
* ppfia4 (137879389): liprin-alpha [K26226]
* pals2b (137872684): MAGUK p55 subfamily member 6 [K28619]
* pals2a (137891421): MAGUK p55 subfamily member 6 [K28619]
